A KEGG organism pathway
Organism: Patella vulgata (common limpet) (Eukaryotes > Animals > other Protostomes > Mollusks)
The steps and any description are KEGG's general ones. This genome's genes are matched to them by orthology.
Only part of this genome's gene assignments is listed here.

Reactions:
- OPC8-CoA => trans-2-Enoyl-OPC8-CoA. OPC8-CoA + FAD <=> trans-2-Enoyl-OPC8-CoA + FADH2 (R07888, EC 1.3.3.6). Catalysed by acyl-CoA oxidase: 126832544.
- 3-Oxo-OPC8-CoA => OPC6-CoA. OPC6-CoA + Acetyl-CoA <=> CoA + 3-Oxo-OPC8-CoA (R07891, EC 2.3.1.16). Catalysed by acetyl-CoA acyltransferase 1: 126832699.
- OPC6-CoA => trans-2-Enoyl-OPC6-CoA. OPC6-CoA + FAD <=> trans-2-Enoyl-OPC6-CoA + FADH2 (R07892, EC 1.3.3.6). Catalysed by acyl-CoA oxidase: 126832544.
- 3-Oxo-OPC6-CoA => OPC4-CoA. OPC4-CoA + Acetyl-CoA <=> CoA + 3-Oxo-OPC6-CoA (R07895, EC 2.3.1.16). Catalysed by acetyl-CoA acyltransferase 1: 126832699.
- OPC4-CoA => trans-2-Enoyl-OPC4-CoA. OPC4-CoA + FAD <=> trans-2-Enoyl-OPC4-CoA + FADH2 (R07896, EC 1.3.3.6). Catalysed by acyl-CoA oxidase: 126832544.
- 3-Oxo-OPC4-CoA => (+)-7-Isojasmonic acid CoA. (+)-7-Isojasmonic acid CoA + Acetyl-CoA <=> CoA + 3-Oxo-OPC4-CoA (R07899, EC 2.3.1.16). Catalysed by acetyl-CoA acyltransferase 1: 126832699.
- Phosphatidylcholine => (9Z,12Z,15Z)-Octadecatrienoic acid. Phosphatidylcholine + H2O <=> 1-Acyl-sn-glycero-3-phosphocholine + (9Z,12Z,15Z)-Octadecatrienoic acid (R07859, EC 3.1.1.4). Catalysed by cytosolic phospholipase A2: 126828642; calcium-independent phospholipase A2: 126810577; HRAS-like suppressor 3: 126811042.
- Phosphatidylcholine => (9Z,12Z,15Z)-Octadecatrienoic acid. Phosphatidylcholine + H2O <=> 2-Acyl-sn-glycero-3-phosphocholine + (9Z,12Z,15Z)-Octadecatrienoic acid (R07860, EC 3.1.1.32). Catalysed by HRAS-like suppressor 3: 126811042.

Name of this pathway: alpha-Linolenic acid metabolism - Patella vulgata (common limpet)
KEGG pathway pvul00592
Class: Metabolism > Lipid metabolism
